Pathway: Acute myeloid leukemia - Sturnira hondurensis
KEGG pathway shon05221
Organism: Sturnira hondurensis (Eukaryotes > Animals > Mammals > Chiroptera)
Derived from the reference map by orthology, which does not show that the pathway is active here.
Class: Human Diseases > Cancer: specific types

Acute myeloid leukemia (AML) is a disease that is characterized by uncontrolled proliferation of clonal neoplastic cells and accumulation in the bone marrow of blasts with an impaired differentiation program. AML accounts for approximately 80% of all adult leukemias and remains the most common cause of leukemia death. Two major types of genetic events have been described that are crucial for leukemic transformation. A proposed necessary first event is disordered cell growth and upregulation of cell survival genes. The most common of these activating events were observed in the RTK Flt3, in N-Ras and K-Ras, in Kit, and sporadically in other RTKs. Alterations in myeloid transcription factors governing hematopoietic differentiation provide second necessary event for leukemogenesis. Transcription factor fusion proteins such as AML-ETO, PML-RARalpha or PLZF-RARalpha block myeloid cell differentiation by repressing target genes. In other cases, the transcription factors themselves are mutated.

Interactions and regulation (reference wiring, genes placed by orthology)
- Key: -> activation, -| inhibition, => induced expression, =| repressed expression, --- binding, -+- dissociation, ..> indirect effect, -/- lost interaction, ... state change.
- KIT -> PIK3CD group (PIK3CD, PIK3CB, PIK3R2, PIK3R3, PIK3R1, 118995662 [PIK3CA_B_D]); GRB2; STAT3/118978082 [STAT5A]/118977990 [STAT5B]
- GRB2 -> SOS2/SOS1
- SOS2/SOS1 -> HRAS/KRAS/NRAS
- HRAS/KRAS/NRAS -> PIK3CD group; BRAF/RAF1/ARAF
- PIK3CD group is linked to AKT2/AKT1/AKT3 via Phosphatidylinositol-3,4,5-trisphosphate
- AKT2/AKT1/AKT3 -> CHUK/IKBKB/IKBKG; MTOR (phosphorylation)
- AKT2/AKT1/AKT3 -| BAD (phosphorylation)
- CHUK/IKBKB/IKBKG ..> NFKB1/RELA
- MTOR -> RPS6KB2/RPS6KB1
- MTOR -| EIF4EBP1
- BRAF/RAF1/ARAF -> MAP2K1/MAP2K2 (phosphorylation)
- MAP2K1/MAP2K2 -> MAPK3/MAPK1 (phosphorylation)
- STAT3/118978082 [STAT5A]/118977990 [STAT5B] => PIM1; PIM2
- FLT3 -> PIK3CD group; GRB2; STAT3/118978082 [STAT5A]/118977990 [STAT5B]
- FLT3 -| CEBPA; SPI1
- SPI1 -/- CD14; ITGAM; FCGR1A
- CEBPA -/- PER2
- NRAS -> PIK3CD group; BRAF/RAF1/ARAF
- KRAS -> PIK3CD group; BRAF/RAF1/ARAF
- RUNX1 -/- CSF1R; MPO; CSF2
- RUNX1/RUNX1T1 -| CEBPA; SPI1
- RUNX1/RUNX1T1 => JUP
- JUP => CCND1; MYC; PPARD
- JUP --- TCF7 group (TCF7, TCF7L1, TCF7L2, LEF1, 118989528 [TCF7L1])
- SPI1 -/- CSF1R
- RARA/PML => CCNA1/CCNA2/118974983 [CCNA]; JUP; RARA/ZBTB16; MYC
- RARA/PML -| SPI1
- RARA/PML =| CEBPE; BCL2A1
- RARA/ZBTB16 => CCNA1/CCNA2/118974983 [CCNA]; JUP
- RARA/ZBTB16 =| DUSP6

Genes
- PIK3CD (118986375): phosphatidylinositol 4,5-bisphosphate 3-kinase catalytic subunit delta isoform isoform X1 [K00922; EC 2.7.1.153]
- 118995662: phosphatidylinositol-4,5-bisphosphate 3-kinase catalytic subunit alpha/beta/delta [K00922; EC 2.7.1.153]
- PIK3CB (118997522): phosphatidylinositol 4,5-bisphosphate 3-kinase catalytic subunit beta isoform isoform X1 [K00922; EC 2.7.1.153]
- BAD (118991674): bcl2-associated agonist of cell death isoform X1 [K02158]
- BCL2A1 (118991885): bcl-2-related protein A1 [K02162]
- NFKB1 (118979949): nuclear factor NF-kappa-B p105 subunit isoform X1 [K02580]
- TCF7 (118990084): transcription factor 7 isoform X1 [K02620]
- PER2 (119003050): period circadian protein homolog 2 [K02633]
- PIK3R2 (118975178): phosphatidylinositol 3-kinase regulatory subunit beta [K02649]
- PIK3R3 (118982454): phosphatidylinositol 3-kinase regulatory subunit gamma isoform X1 [K02649]
- PIK3R1 (118998595): phosphatidylinositol 3-kinase regulatory subunit alpha isoform X1 [K02649]
- HRAS (118982230): GTPase HRas isoform X1 [K02833]
- SOS2 (118992372): son of sevenless homolog 2 [K03099]
- SOS1 (119001478): son of sevenless homolog 1 isoform X1 [K03099]
- GRB2 (119000762): growth factor receptor-bound protein 2 [K04364]
- BRAF (118989073): serine/threonine-protein kinase B-raf isoform X1 [K04365; EC 2.7.11.1]
- RAF1 (118990300): RAF proto-oncogene serine/threonine-protein kinase [K04366; EC 2.7.11.1]
- MAP2K1 (118992336): dual specificity mitogen-activated protein kinase kinase 1 [K04368; EC 2.7.12.2]
- MAP2K2 (118984505): dual specificity mitogen-activated protein kinase kinase 2 isoform X1 [K04369; EC 2.7.12.2]
- MAPK3 (119000423): mitogen-activated protein kinase 3 [K04371; EC 2.7.11.24]
- MAPK1 (119001903): mitogen-activated protein kinase 1 [K04371; EC 2.7.11.24]
- MYC (118988677): myc proto-oncogene protein isoform X1 [K04377]
- CD14 (118998143): monocyte differentiation antigen CD14 [K04391]
- AKT2 (118988089): RAC-beta serine/threonine-protein kinase [K04456; EC 2.7.11.1]
- AKT1 (118988441): RAC-alpha serine/threonine-protein kinase [K04456; EC 2.7.11.1]
- AKT3 (119003271): RAC-gamma serine/threonine-protein kinase [K04456; EC 2.7.11.1]
- CHUK (118999523): inhibitor of nuclear factor kappa-B kinase subunit alpha isoform X1 [K04467; EC 2.7.11.10]
- TCF7L1 (118982463): transcription factor 7-like 1 isoform X1 [K04490]
- 118989528: LOW QUALITY PROTEIN: transcription factor 7-like 1 [K04490]
- TCF7L2 (118999410): transcription factor 7-like 2 isoform X1 [K04491]
- LEF1 (118977082): lymphoid enhancer-binding factor 1 isoform X1 [K04492]
- CCND1 (118998396): G1/S-specific cyclin-D1 [K04503]
- PPARD (118991527): peroxisome proliferator-activated receptor delta isoform X1 [K04504]
- RPS6KB2 (118991818): ribosomal protein S6 kinase beta-2 [K04688; EC 2.7.11.1]
- RPS6KB1 (119003484): ribosomal protein S6 kinase beta-1 isoform X1 [K04688; EC 2.7.11.1]
- STAT3 (118978208): signal transducer and activator of transcription 3 isoform X1 [K04692]
- PIM1 (118998952): serine/threonine-protein kinase pim-1 [K04702; EC 2.7.11.1]
- RELA (118991736): transcription factor p65 [K04735]
- CSF1R (118986159): macrophage colony-stimulating factor 1 receptor [K05090; EC 2.7.10.1]
- KIT (118978582): mast/stem cell growth factor receptor Kit isoform X1 [K05091; EC 2.7.10.1]
- FLT3 (118995806): receptor-type tyrosine-protein kinase FLT3 [K05092; EC 2.7.10.1]
- CSF2 (118990122): granulocyte-macrophage colony-stimulating factor [K05427]
- ITGAM (118978279): integrin alpha-M isoform X1 [K06461]
- FCGR1A (118982019): high affinity immunoglobulin gamma Fc receptor I isoform X1 [K06498]
- 118974983: LOW QUALITY PROTEIN: cyclin-A2-like [K06627]
- CCNA1 (118994860): cyclin-A1 [K06627]
- CCNA2 (118995492): cyclin-A2 [K06627]
- MTOR (118986352): serine/threonine-protein kinase mTOR [K07203; EC 2.7.11.1]
- EIF4EBP1 (118993169): eukaryotic translation initiation factor 4E binding protein 1 [K07205]
- IKBKB (118993207): inhibitor of nuclear factor kappa-B kinase subunit beta isoform X1 [K07209; EC 2.7.11.10]
- IKBKG (118994325): NF-kappa-B essential modulator isoform X1 [K07210]
- KRAS (118978497): GTPase KRas isoform X1 [K07827]
- NRAS (118981977): GTPase NRas [K07828]
- RUNX1 (118983269): runt-related transcription factor 1 isoform X1 [K08367]
- RARA (118978038): retinoic acid receptor alpha [K08527]
- PIM2 (118998330): serine/threonine-protein kinase pim-2 [K08806; EC 2.7.11.1]
- ARAF (118998301): serine/threonine-protein kinase A-Raf isoform X1 [K08845; EC 2.7.11.1]
- CEBPA (118976331): CCAAT/enhancer-binding protein alpha [K09055]
- SPI1 (118974517): transcription factor PU.1 isoform X1 [K09438]
- CEBPE (118980938): CCAAT/enhancer-binding protein epsilon [K10051]
- RUNX1T1 (118995555): protein CBFA2T1 isoform X1 [K10053]
- PML (118987769): LOW QUALITY PROTEIN: protein PML [K10054; EC 2.3.2.-]
- ZBTB16 (119000549): zinc finger and BTB domain-containing protein 16 [K10055]
- JUP (118978065): junction plakoglobin [K10056]
- MPO (119003703): myeloperoxidase [K10789; EC 1.11.2.2]
- 118978082: signal transducer and activator of transcription 5A [K11223]
- 118977990: signal transducer and activator of transcription 5B [K11224]
- DUSP6 (118999915): dual specificity protein phosphatase 6 [K21946; EC 3.1.3.16, 3.1.3.48]
